Organism: Oryza brachyantha
Source: MapMan bin assignment (PLAZA 5.0)

Genes assigned to this bin (1):
- OB03G41560

MapMan bin: RNA processing > RNA 3'-end processing > mRNA polyadenylation > Cleavage Stimulatory Factor (CstF) complex > component CstF50
Identifier: 16.3.1.3.3
Parent bin: RNA processing > RNA 3'-end processing > mRNA polyadenylation > Cleavage Stimulatory Factor (CstF) complex
